IMP biosynthesis via de novo pathway in Pseudoprimorskyibacter insulae

Class: Purine metabolism. Proteins placed by automatic annotation (unreviewed entries).

Sub-pathway: IMP from 5-formamido-1-(5-phospho-D-ribosyl)imidazole-4-carboxamide
Step 1 of 1: IMP cyclohydrolase (EC 3.5.4.10); phosphoribosylaminoimidazolecarboxamide formyltransferase (EC 2.1.2.3). Genes: purH (PRI8871_01695, A0A2R8AVF9)
  IMP + H2O = 5-formamido-1-(5-phospho-D-ribosyl)imidazole-4-carboxamide [RHEA:18445]
  (6R)-10-formyltetrahydrofolate + 5-amino-1-(5-phospho-beta-D-ribosyl)imidazole-4-carboxamide = 5-formamido-1-(5-phospho-D-ribosyl)imidazole-4-carboxamide + (6S)-5,6,7,8-tetrahydrofolate [RHEA:22192]

Sub-pathway: N(1)-(5-phospho-D-ribosyl)glycinamide from 5-phospho-alpha-D-ribose 1-diphosphate
Step 1 of 2: amidophosphoribosyltransferase (EC 2.4.2.14). Genes: purF (PRI8871_02320, A0A2R8AWV7)
  5-phospho-beta-D-ribosylamine + L-glutamate + diphosphate = 5-phospho-alpha-D-ribose 1-diphosphate + L-glutamine + H2O [RHEA:14905]
Step 2 of 2: phosphoribosylamine--glycine ligase (EC 6.3.4.13). Genes: purD (PRI8871_02885, A0A2R8AYI5)
  5-phospho-beta-D-ribosylamine + glycine + ATP = N(1)-(5-phospho-beta-D-ribosyl)glycinamide + ADP + phosphate + H(+) [RHEA:17453]

Sub-pathway: N(2)-formyl-N(1)-(5-phospho-D-ribosyl)glycinamide from N(1)-(5-phospho-D-ribosyl)glycinamide (10-formyl THF route)
Step 1 of 1: phosphoribosylglycinamide formyltransferase 1 (EC 2.1.2.2). Genes: purN (PRI8871_01937, A0A2R8AW76)
  N(1)-(5-phospho-beta-D-ribosyl)glycinamide + (6R)-10-formyltetrahydrofolate = N(2)-formyl-N(1)-(5-phospho-beta-D-ribosyl)glycinamide + (6S)-5,6,7,8-tetrahydrofolate + H(+) [RHEA:15053]

Sub-pathway: 5-amino-1-(5-phospho-D-ribosyl)imidazole from N(2)-formyl-N(1)-(5-phospho-D-ribosyl)glycinamide
Step 1 of 2: phosphoribosylformylglycinamidine synthase (EC 6.3.5.3). Genes: purS (PRI8871_02496, A0A2R8AXA6), purL (PRI8871_02562, A0A2R8AXL8)
  N(2)-formyl-N(1)-(5-phospho-beta-D-ribosyl)glycinamide + L-glutamine + ATP + H2O = 2-formamido-N(1)-(5-O-phospho-beta-D-ribosyl)acetamidine + L-glutamate + ADP + phosphate + H(+) [RHEA:17129]
Step 1 of 2: phosphoribosylformylglycinamidine synthase (EC 6.3.5.3); glutaminase (EC 3.5.1.2). Genes: purQ (PRI8871_02494, A0A2R8AXD4)
  N(2)-formyl-N(1)-(5-phospho-beta-D-ribosyl)glycinamide + L-glutamine + ATP + H2O = 2-formamido-N(1)-(5-O-phospho-beta-D-ribosyl)acetamidine + L-glutamate + ADP + phosphate + H(+) [RHEA:17129]
  L-glutamine + H2O = L-glutamate + NH4(+) [RHEA:15889]
Step 2 of 2: phosphoribosylformylglycinamidine cyclo-ligase (EC 6.3.3.1). Genes: purM (PRI8871_01938, A0A2R8AVT5)
  2-formamido-N(1)-(5-O-phospho-beta-D-ribosyl)acetamidine + ATP = 5-amino-1-(5-phospho-beta-D-ribosyl)imidazole + ADP + phosphate + H(+) [RHEA:23032]

Sub-pathway: 5-amino-1-(5-phospho-D-ribosyl)imidazole-4-carboxylate from 5-amino-1-(5-phospho-D-ribosyl)imidazole (N5-CAIR route)
Step 1 of 2: 5-(carboxyamino)imidazole ribonucleotide synthase (EC 6.3.4.18). Genes: purK (PRI8871_00217, A0A2R8ANN3)
  5-amino-1-(5-phospho-beta-D-ribosyl)imidazole + hydrogencarbonate + ATP = 5-carboxyamino-1-(5-phospho-D-ribosyl)imidazole + ADP + phosphate + 2 H(+) [RHEA:19317]
Step 2 of 2: 5-(carboxyamino)imidazole ribonucleotide mutase (EC 5.4.99.18). Genes: purE (PRI8871_00216, A0A2R8ANL8)
  5-carboxyamino-1-(5-phospho-D-ribosyl)imidazole + H(+) = 5-amino-1-(5-phospho-D-ribosyl)imidazole-4-carboxylate [RHEA:13193]

Sub-pathway: 5-amino-1-(5-phospho-D-ribosyl)imidazole-4-carboxamide from 5-amino-1-(5-phospho-D-ribosyl)imidazole-4-carboxylate
Step 1 of 2: phosphoribosylaminoimidazolesuccinocarboxamide synthase (EC 6.3.2.6). Genes: purC (PRI8871_02497, A0A2R8AXC5)
  5-amino-1-(5-phospho-D-ribosyl)imidazole-4-carboxylate + L-aspartate + ATP = (2S)-2-[5-amino-1-(5-phospho-beta-D-ribosyl)imidazole-4-carboxamido]succinate + ADP + phosphate + 2 H(+) [RHEA:22628]
Step 2 of 2: adenylosuccinate lyase (EC 4.3.2.2). Genes: purB_1 (PRI8871_02676, A0A2R8AXU8)
  (2S)-2-[5-amino-1-(5-phospho-beta-D-ribosyl)imidazole-4-carboxamido]succinate = 5-amino-1-(5-phospho-beta-D-ribosyl)imidazole-4-carboxamide + fumarate [RHEA:23920]
  N(6)-(1,2-dicarboxyethyl)-AMP = fumarate + AMP [RHEA:16853]

Sub-pathway: formate from 10-formyl-5,6,7,8-tetrahydrofolate
Step 1 of 1: formyltetrahydrofolate deformylase (EC 3.5.1.10). Genes: purU (PRI8871_01920, A0A2R8AVR6)
  (6R)-10-formyltetrahydrofolate + H2O = (6S)-5,6,7,8-tetrahydrofolate + formate + H(+) [RHEA:19833]
